Biotin biosynthesis in Streptomyces griseorubiginosus

Class: Cofactor biosynthesis. Proteins placed by automatic annotation (unreviewed entries).

Sub-pathway: 7,8-diaminononanoate from 8-amino-7-oxononanoate (SAM route)
Step 1 of 1: adenosylmethionine--8-amino-7-oxononanoate transaminase (EC 2.6.1.62). Genes: bioA (AQJ54_25225, A0A101RZ08)
  (8S)-8-amino-7-oxononanoate + S-adenosyl-L-methionine = S-adenosyl-4-methylsulfanyl-2-oxobutanoate + (7R,8S)-7,8-diammoniononanoate [RHEA:16861]

Sub-pathway: biotin from 7,8-diaminononanoate
Step 1 of 2: dethiobiotin synthase (EC 6.3.3.3). Genes: bioD (AQJ54_25230, A0A101RYW7)
  (7R,8S)-7,8-diammoniononanoate + CO2 + ATP = (4R,5S)-dethiobiotin + ADP + phosphate + 3 H(+) [RHEA:15805]
Step 2 of 2: biotin synthase (EC 2.8.1.6). Genes: bioB (AQJ54_25220, A0A101RZ29)
  (4R,5S)-dethiobiotin + (sulfur carrier)-SH + 2 reduced [2Fe-2S]-[ferredoxin] + 2 S-adenosyl-L-methionine = (sulfur carrier)-H + biotin + 2 5'-deoxyadenosine + 2 L-methionine + 2 oxidized [2Fe-2S]-[ferredoxin] [RHEA:22060]
